Dimethylallyl diphosphate biosynthesis in Cairina moschata

Class: Isoprenoid biosynthesis. Proteins placed by automatic annotation (unreviewed entries).

Sub-pathway: dimethylallyl diphosphate from isopentenyl diphosphate
Step 1 of 1: isopentenyl-diphosphate Delta-isomerase (EC 5.3.3.2). Genes: ENSCMMG00000003974.1 (A0A8C3BLA2)
  isopentenyl diphosphate = dimethylallyl diphosphate [RHEA:23284]
